# Teichoic acid biosynthesis - Rugosibacter aromaticivorans
KEGG pathway rbu00552
Organism: Rugosibacter aromaticivorans (Prokaryotes > Bacteria > Betaproteobacteria > Rugosibacter)
The steps and any description are KEGG's general ones. This genome's genes are matched to them by orthology.
Class: Metabolism > Glycan biosynthesis and metabolism

Teichoic acids (TAs) are a class of cell surface glycopolymers found in the cell wall of Gram-positive bacteria. They are anionic polymers consisting of glycerol phosphate (GroP) or ribitol phosphate (RboP) repeat units linked by phosphodiester bonds. There are two types of teichoic acids: wall teichoic acid (WTA), which is attached to peptidoglycan by a disaccharide linkage unit, and lipoteichoic acid (LTA), which is attached to the plasma membrane by the Glc-DAG anchor. The repat units of both WTA and LTA may further be modified by glycosyl residues and/or D-alanine esters, generating structural variations.

## Reactions
- di-trans,poly-cis-Undecaprenyl diphosphate => di-trans,poly-cis-Undecaprenyl phosphate. di-trans,poly-cis-Undecaprenyl diphosphate + H2O <=> di-trans,poly-cis-Undecaprenyl phosphate + Orthophosphate (R05627, EC 3.6.1.27). Catalysed by undecaprenyl-diphosphatase: PG1C_13070; undecaprenyl-diphosphatase: PG1C_01955.
- UDP-D-glucose + 1,2-Diacyl-sn-glycerol => alpha-Glc-DAG. UDP-D-glucose + 1,2-Diacyl-sn-glycerol <=> UDP + alpha-Glc-DAG (R12902, EC 2.4.1.337). Catalysed by 1,2-diacylglycerol 3-alpha-glucosyltransferase: PG1C_08340.
